Menaquinone biosynthesis in Actinomadura rubteroloni

Class: Quinol/quinone metabolism. Proteins placed by automatic annotation (unreviewed entries).

Sub-pathway: menaquinol from 1,4-dihydroxy-2-naphthoate
Step 1 of 2: 1,4-dihydroxy-2-naphthoate polyprenyltransferase (EC 2.5.1.74). Genes: menA (BTM25_30550, A0A2P4UHD1)
  an all-trans-polyprenyl diphosphate + 1,4-dihydroxy-2-naphthoate + H(+) = a 2-demethylmenaquinol + CO2 + diphosphate [RHEA:26478]
Step 2 of 2: demethylmenaquinone methyltransferase (EC 2.1.1.163). Genes: ubiE_3 (BTM25_41750, A0A2P4UKE0)
  a 2-demethylmenaquinol + S-adenosyl-L-methionine = a menaquinol + S-adenosyl-L-homocysteine + H(+) [RHEA:42640]

Not placed at a step:
Member: o-succinylbenzoate synthase (EC 4.2.1.113). Genes: ykfB (BTM25_54540, A0A2P4UBT9)
  (1R,6R)-6-hydroxy-2-succinyl-cyclohexa-2,4-diene-1-carboxylate = 2-succinylbenzoate + H2O [RHEA:10196]
Member: 2-succinyl-5-enolpyruvyl-6-hydroxy-3-cyclohexene-1-carboxylic-acid synthase (EC 2.2.1.9). Genes: menD (BTM25_54550, A0A2P4UBT4)
  isochorismate + 2-oxoglutarate + H(+) = 5-enolpyruvoyl-6-hydroxy-2-succinyl-cyclohex-3-ene-1-carboxylate + CO2 [RHEA:25593]
Member: 1,4-dihydroxy-2-naphthoyl-CoA synthase (EC 4.1.3.36). Genes: menB (BTM25_54530, A0A2P4UBS4)
  2-succinylbenzoyl-CoA + H(+) = 1,4-dihydroxy-2-naphthoyl-CoA + H2O [RHEA:26562]
Other members. Genes: menC_1 (BTM25_09600, A0A2P4UNG0)
